Menaquinone biosynthesis in Streptosporangium becharense

Class: Quinol/quinone metabolism. Proteins placed by automatic annotation (unreviewed entries).

Sub-pathway: menaquinol from 1,4-dihydroxy-2-naphthoate
Step 1 of 2: 1,4-dihydroxy-2-naphthoate polyprenyltransferase (EC 2.5.1.74). Genes: menA (F4562_001872, A0A7W9IE64)
  an all-trans-polyprenyl diphosphate + 1,4-dihydroxy-2-naphthoate + H(+) = a 2-demethylmenaquinol + CO2 + diphosphate [RHEA:26478]
Step 2 of 2: demethylmenaquinone methyltransferase (EC 2.1.1.163). Genes: menG (F4562_002998, A0A7W9IGL3)
  a 2-demethylmenaquinol + S-adenosyl-L-methionine = a menaquinol + S-adenosyl-L-homocysteine + H(+) [RHEA:42640]

Not placed at a step:
Member: 2-succinyl-5-enolpyruvyl-6-hydroxy-3-cyclohexene-1-carboxylic-acid synthase (EC 2.2.1.9). Genes: menD (F4562_000683, A0A7W9IC04)
  isochorismate + 2-oxoglutarate + H(+) = 5-enolpyruvoyl-6-hydroxy-2-succinyl-cyclohex-3-ene-1-carboxylate + CO2 [RHEA:25593]
Member: 1,4-dihydroxy-2-naphthoyl-CoA synthase (EC 4.1.3.36). Genes: menB (F4562_000684, A0A7W9IBD5)
  2-succinylbenzoyl-CoA + H(+) = 1,4-dihydroxy-2-naphthoyl-CoA + H2O [RHEA:26562]
Other members. Genes: F4562_000464 (A0A7W9IAZ0), F4562_006541 (A0A7W9INW0)
